Fatty acid beta-oxidation in Dermacoccus nishinomiyaensis

Class: Lipid metabolism. Proteins placed by automatic annotation (unreviewed entries).

Member: 3-hydroxyacyl-CoA dehydrogenase (EC 1.1.1.35). Genes: HX89_06525 (A0A075JFT4)
  a (3S)-3-hydroxyacyl-CoA + NAD(+) = a 3-oxoacyl-CoA + NADH + H(+) [RHEA:22432]
